EMBL GEMs Alkaliphilus peptidifermentans DSM 18978: Glycine and Serine Metabolism
Organism: Alkaliphilus peptidifermentans DSM 18978
7 reactions and 15 genes.
The model file names no subsystems; reactions are grouped by the subsystem or pathway that their identifiers have in BiGG, VMH, KEGG or MetaCyc, so a group may be only a fragment of its pathway.

reaction | equation | compartment | EC | gene rule | PMID
Phosphoglycerate dehydrogenase | 3-Phospho-D-glycerate + NAD+ => 3-Phosphohydroxypyruvate + H+ + NADH | cytosol | 1.1.1.95 | WP_091541090.1 or WP_091541836.1 or WP_091542278.1 or WP_091543615.1 | -
Phosphoserine transaminase | 3-Phosphohydroxypyruvate + L-Glutamate => 2-Oxoglutarate + O-Phospho-L-serine | cytosol | 2.6.1.52 | WP_091545455.1 | -
Phosphoserine phosphatase (L-serine) | H2O + O-Phospho-L-serine => Phosphate + L-Serine | cytosol | 3.1.3.3 | WP_091542402.1 or WP_091543086.1 | -
Glycine hydroxymethyltransferase, reversible | L-Serine + 5,6,7,8-Tetrahydrofolate <=> Glycine + H2O + 5,10-Methylenetetrahydrofolate | cytosol | 2.1.2.1 | WP_091547691.1 | -
Glycine C-acetyltransferase | Acetyl-CoA + Glycine <=> L-2-Amino-3-oxobutanoate + CoA | cytosol | 2.3.1.37 | WP_091543421.1 or WP_091545555.1 | -
L-serine deaminase | L-Serine => Ammonium + Pyruvate | cytosol | 4.3.1.19 | WP_091545304.1 or WP_091546911.1 or (WP_091544329.1 and WP_091544332.1) | -
L-threonine dehydrogenase | NAD+ + L-Threonine => L-2-Amino-3-oxobutanoate + H+ + NADH | cytosol | 1.1.1.103 | WP_091545557.1 | -

Genes: WP_091547691.1, WP_091543421.1, WP_091545555.1, WP_091541090.1, WP_091541836.1, WP_091542278.1, WP_091543615.1, WP_091545455.1, WP_091542402.1, WP_091543086.1, WP_091545304.1, WP_091546911.1, WP_091544329.1, WP_091544332.1, WP_091545557.1